Lipoate biosynthesis in Sneathiella aquimaris 216LB-ZA1-12

Genome GCF_026409565.1 (Alphaproteobacteria); 2 of 3 orthologous groups present.

- LipA, Lipoate synthase (COG0320; EC 2.8.1.8): OIR97_RS10345 (WP_169545555.1, 316 aa)
- LipB, Lipoate-protein ligase B (COG0321; EC 2.3.1.181): OIR97_RS13045 (WP_169546143.1, 218 aa)
Not found in this genome: LplA (COG0095)
